Pyrimidine degradation in Agromyces aureus AR33

Genome GCF_001660485.1 (Actinomycetota); 7 of 7 orthologous groups present.

- SsuD, Pyrimidine monooxygenase RutA (COG2141; EC 1.14.99.46): ATC03_RS00310 (WP_227820180.1, 378 aa), ATC03_RS00375 (WP_067871715.1, 788 aa), ATC03_RS00965 (WP_067872015.1, 270 aa), ATC03_RS02455 (WP_067872711.1, 381 aa), ATC03_RS02475 (WP_067872720.1, 462 aa), ATC03_RS02480 (WP_067872722.1, 471 aa), ATC03_RS02485 (WP_067872725.1, 406 aa), ATC03_RS02490 (WP_067872728.1, 374 aa), ATC03_RS02520 (WP_067872739.1, 465 aa), ATC03_RS03850 (WP_067873304.1, 325 aa), ATC03_RS06110 (WP_067874399.1, 349 aa), ATC03_RS06500 (WP_084003345.1, 374 aa), ATC03_RS07605 (WP_067875142.1, 285 aa), ATC03_RS07725 (WP_067875197.1, 286 aa), ATC03_RS07905 (WP_067875276.1, 320 aa), ATC03_RS08370 (WP_067875507.1, 322 aa), ATC03_RS12960 (WP_084003481.1, 406 aa), ATC03_RS12980 (WP_067877793.1, 304 aa), ATC03_RS16540 (WP_067879495.1, 440 aa), ATC03_RS17040 (WP_067879718.1, 333 aa), ATC03_RS17065 (WP_067879730.1, 352 aa), ATC03_RS17675 (WP_084003598.1, 272 aa), ATC03_RS18330 (WP_067880332.1, 338 aa), ATC03_RS18420 (WP_067880375.1, 330 aa), ATC03_RS18495 (WP_067880408.1, 344 aa), ATC03_RS18510 (WP_257737030.1, 332 aa), ATC03_RS18815 (WP_067880541.1, 342 aa)
- PncA, Ureidoacrylate amidohydrolase (COG1335; EC 3.5.1.110): ATC03_RS03025 (WP_067872948.1, 187 aa), ATC03_RS14705 (WP_067878650.1, 198 aa), ATC03_RS17950 (WP_067880148.1, 204 aa)
- RidA, Enamine deaminase RidA (COG0251; EC 3.5.99.10): ATC03_RS02580 (WP_067872768.1, 161 aa), ATC03_RS02970 (WP_067872928.1, 121 aa), ATC03_RS03210 (WP_067873019.1, 132 aa), ATC03_RS04225 (WP_067873512.1, 142 aa), ATC03_RS05470 (WP_067874113.1, 127 aa), ATC03_RS05790 (WP_067874258.1, 156 aa), ATC03_RS13015 (WP_067877812.1, 119 aa)
- NfnB, Malonic semialdehyde reductase (COG0778; EC 1.1.1.298): ATC03_RS06275 (WP_067874482.1, 187 aa), ATC03_RS18755 (WP_067880520.1, 196 aa)
- YdfG, 3-hydroxy acid dehydrogenase (COG4221; 1.1.1.298;EC 1.1.1.381): ATC03_RS05230 (WP_067874001.1, 272 aa), ATC03_RS13755 (WP_179947881.1, 260 aa)
- RutF, NADH-flavin reductase (COG1853; EC 1.5.1.42): ATC03_RS11820 (WP_067882028.1, 165 aa), ATC03_RS19785 (WP_074401018.1, 225 aa)
- UraA, Xanthine/uracil permease (COG2233): ATC03_RS06545 (WP_067874598.1, 490 aa), ATC03_RS13155 (WP_067882153.1, 446 aa)
